Adenosylcobalamin biosynthesis in Rufibacter immobilis

Class: Cofactor biosynthesis. Proteins placed by automatic annotation (unreviewed entries).

Sub-pathway: adenosylcobalamin from cob(II)yrinate a,c-diamide
Step 2 of 7: corrinoid adenosyltransferase (EC 2.5.1.17). Genes: EFA69_08150 (A0A3M9MVI4)
  2 cob(II)yrinate a,c diamide + reduced [electron-transfer flavoprotein] + 2 ATP = 2 adenosylcob(III)yrinate a,c-diamide + 2 triphosphate + oxidized [electron-transfer flavoprotein] + 3 H(+) [RHEA:11528]
  2 cob(II)alamin + reduced [electron-transfer flavoprotein] + 2 ATP = 2 adenosylcob(III)alamin + 2 triphosphate + oxidized [electron-transfer flavoprotein] + 3 H(+) [RHEA:28671]
